Segawa Syndrome (SMP0120775, PW122036)

Organism: Rattus norvegicus
Category: Metabolite Pathway / Disease
Propagated by homology from SMP0000490

Summary:
Segawa syndrome is a condition in which the affected individual has a clumsy or unusual gait, and experiences involuntary muscle contractions and uncontrolled movements (dystonia). Some cases are mild, while others can be severe. The beginning signs of this condition are dystonia in the legs, and clubfeet. The cause of this condition is a mutation in the GCH1 gene. Tetrahydrobiopterin is an important compound in the production of neurotransmitters, specifically dopamine and serotonin, and the processing of quite a few amino acids, The mutation on GCH1 causes GTP cyclohydrase 1 production to be reduced or absent which causes the first three steps of tetrahydrobiopterin biosynthesis to be compromised. Dopamine is imperative in maintaining smooth muscle movements, which is why patients with Segawa syndrome experience movement problems and an unusual gait.

Steps:
1. Guanosine triphosphate + Water => Formic acid + Formamidopyrimidine nucleoside triphosphate; enzyme: GTP cyclohydrolase (Gchfr, Gch1); EC 3.5.4.16; in Cytosol
2. Formamidopyrimidine nucleoside triphosphate + Water => Formic acid + 2,5-Diaminopyrimidine nucleoside triphosphate; enzyme: GTP cyclohydrolase (Gchfr, Gch1); EC 3.5.4.16; in Cytosol
3. 2,5-Diaminopyrimidine nucleoside triphosphate => 2,5-Diamino-6-(5'-triphosphoryl-3',4'-trihydroxy-2'-oxopentyl)-amino-4-oxopyrimidine; enzyme: GTP cyclohydrolase (Gchfr, Gch1); EC 3.5.4.16; in Cytosol
4. 2,5-Diamino-6-(5'-triphosphoryl-3',4'-trihydroxy-2'-oxopentyl)-amino-4-oxopyrimidine => Dihydroneopterin triphosphate + Water; enzyme: GTP cyclohydrolase (Gchfr, Gch1); EC 3.5.4.16; in Cytosol
5. Dihydroneopterin triphosphate => Dyspropterin + PPPi; enzyme: 6-pyruvoyl tetrahydrobiopterin synthase (Pts); EC 4.2.3.12; in Cytosol
6. Dyspropterin + NADP => 1-hydroxy-2-Oxopropyl tetrahydropterin + NADPH; enzyme: Sepiapterin reductase (Spr); EC 1.1.1.153; in Cytosol
7. Dyspropterin + NADP => 6-Lactoyltetrahydropterin + NADPH; enzyme: Sepiapterin reductase (Spr); EC 1.1.1.153; in Cytosol
8. 6-Lactoyltetrahydropterin + NADP => Tetrahydrobiopterin + NADPH; enzyme: Sepiapterin reductase (Spr); EC 1.1.1.153; in Cytosol
9. NADP + Tetrahydrobiopterin + Water => 7,8-Dihydroneopterin + NADPH; enzyme: Dihydrofolate reductase (Dhfr); EC 1.5.1.3; in Cytosol
10. 7,8-Dihydroneopterin + NADP => NADPH + Sepiapterin; enzyme: Sepiapterin reductase (Spr); EC 1.1.1.153; in Cytosol
11. 7,8-Dihydroneopterin + NADPH => NADP + Sepiapterin; enzyme: Carbonyl reductase [NADPH] 1 (Cbr1); in Cytosol
12. 7,8-Dihydroneopterin => Neopterin; in Cytosol
13. NADP + Tetrahydrobiopterin => Dihydrobiopterin + NADPH; enzyme: Dihydropteridine reductase (Qdpr); EC 1.5.1.34; in Cytosol
14. NAD + 6-Lactoyltetrahydropterin <=> 1-hydroxy-2-Oxopropyl tetrahydropterin + NADH; enzyme: Sepiapterin reductase (Spr); EC 1.1.1.153; in Cytosol
15. 6-Lactoyltetrahydropterin => Sepiapterin; in Cytosol
16. Dyspropterin + NADP => 6-Lactoyltetrahydropterin + NADPH; enzyme: Aldose reductase (Akr1b1); EC 1.1.1.21; in Cytosol
17. Dyspropterin + NADP => 6-Lactoyltetrahydropterin + NADPH; enzyme: Carbonyl reductase [NADPH] 1 (Cbr1); in Cytosol

Linked pathways:
Purine Metabolism (SMP0000050) via Guanosine triphosphate

Proteins:
Carbonyl reductase [NADPH] 1 (Cbr1, Q3KR58); Dihydrofolate reductase (Dhfr, Q920D2); GTP cyclohydrolase 1 (Gch1, P22288); GTP cyclohydrolase 1 feedback regulatory protein (Gchfr, P70552); 6-pyruvoyl tetrahydrobiopterin synthase (Pts, P27213); Sepiapterin reductase (Spr, P18297); Dihydropteridine reductase (Qdpr, P11348); Aldose reductase (Akr1b1, P07943)

Metabolites:
1-hydroxy-2-Oxopropyl tetrahydropterin; 2,5-Diamino-6-(5'-triphosphoryl-3',4'-trihydroxy-2'-oxopentyl)-amino-4-oxopyrimidine; 2,5-Diaminopyrimidine nucleoside triphosphate; 6-Lactoyltetrahydropterin; 7,8-Dihydroneopterin; Dihydrobiopterin; Dihydroneopterin triphosphate; Dyspropterin; Formamidopyrimidine nucleoside triphosphate; Formic acid; Guanosine triphosphate; NAD; NADH; NADP; NADPH; Neopterin; PPPi; Sepiapterin; Tetrahydrobiopterin; Water

References:
PMID 10585338, PMID 1985963, PMID 7802677, PMID 2557335, PMID 8702680, PMID 9092499, PMID 15489334, PMID 1939130, PMID 8137809